# Protein modification > phosphorylation > protein serine/threonine phosphatase superfamily > PPP Fe-Zn-dependent phosphatase families > PP4-class phosphatase complex > catalytic component PPX

Organism: Spirodela polyrhiza
Source: MapMan bin assignment (MapMan store resource 545)

Genes assigned to this bin (1):
- spipo12g0029600

Identifier: 18.4.25.1.3.1
Parent bin: Protein modification > phosphorylation > protein serine/threonine phosphatase superfamily > PPP Fe-Zn-dependent phosphatase families > PP4-class phosphatase complex
